# Cysteine and methionine metabolism - Kwoniella europaea
KEGG pathway ker00270
Organism: Kwoniella europaea (Eukaryotes > Fungi > Basidiomycetes > Tremellomycetes)
Derived from the reference map by orthology, which does not show that the pathway is active here.
Class: Metabolism > Amino acid metabolism

[Cysteine biosynthesis, homocysteine + serine => cysteine (module M00338, complete in this genome)]
(1) L-Serine + L-Homocysteine => L-Cystathionine. L-Serine + L-Homocysteine <=> L-Cystathionine + H2O (R01290, EC 4.2.1.22). Catalysed by cystathionine beta-synthase: V865_006559 (91105360).
(2) L-Cystathionine <=> L-Cysteine. L-Cystathionine + H2O <=> L-Cysteine + Ammonia + 2-Oxobutanoate (R01001, EC 4.4.1.1). Catalysed by cystathionine gamma-lyase: V865_003388 (91102192).

[Methionine salvage pathway (module M00034, partly present)]
(1) L-Methionine => S-Adenosyl-L-methionine. Orthophosphate + Diphosphate + S-Adenosyl-L-methionine <=> ATP + L-Methionine + H2O (R00177, EC 2.5.1.6). Catalysed by S-adenosylmethionine synthetase: V865_004357 (91103158), V865_008360 (91107161).
(2) S-Adenosyl-L-methionine => S-Adenosylmethioninamine. S-Adenosyl-L-methionine + H+ <=> S-Adenosylmethioninamine + CO2 (R00178, EC 4.1.1.50). Catalysed by S-adenosylmethionine decarboxylase: V865_000801 (91099605).
(3) S-Adenosylmethioninamine => 5'-Methylthioadenosine. S-Adenosylmethioninamine + Putrescine <=> 5'-Methylthioadenosine + Spermidine (R01920, EC 2.5.1.16). Catalysed by spermidine synthase / saccharopine dehydrogenase (NADP+, L-glutamate-forming): V865_000171 (91098975).
(4) 5'-Methylthioadenosine => 5-Methylthio-D-ribose. Reaction R01401. No gene is listed for this step.
(5) 5-Methylthio-D-ribose => S-Methyl-5-thio-D-ribose 1-phosphate. Reaction R04143. No gene is listed for this step.
* Alternative to steps 4-5: 5'-Methylthioadenosine => S-Methyl-5-thio-D-ribose 1-phosphate. 5'-Methylthioadenosine + Orthophosphate <=> Adenine + S-Methyl-5-thio-D-ribose 1-phosphate (R01402, EC 2.4.2.28). Catalysed by 5'-methylthioadenosine phosphorylase: V865_001003 (91099807).
(6) S-Methyl-5-thio-D-ribose 1-phosphate <=> S-Methyl-5-thio-D-ribulose 1-phosphate (R04420, EC 5.3.1.23). Catalysed by methylthioribose-1-phosphate isomerase: V865_001547 (91100351).
(7) S-Methyl-5-thio-D-ribulose 1-phosphate => 2,3-Diketo-5-methylthiopentyl-1-phosphate. S-Methyl-5-thio-D-ribulose 1-phosphate <=> 2,3-Diketo-5-methylthiopentyl-1-phosphate + H2O (R07392, EC 4.2.1.109). Catalysed by methylthioribulose-1-phosphate dehydratase: V865_006994 (91105795).
(8) 2,3-Diketo-5-methylthiopentyl-1-phosphate => 2-Hydroxy-3-keto-5-methylthiopentenyl-1-phosphate. Reaction R07393. No gene is listed for this step.
(9) 2-Hydroxy-3-keto-5-methylthiopentenyl-1-phosphate => 1,2-Dihydroxy-5-(methylthio)pent-1-en-3-one. Reaction R07394. No gene is listed for this step.
(10) 1,2-Dihydroxy-5-(methylthio)pent-1-en-3-one => 4-Methylthio-2-oxobutanoic acid. 1,2-Dihydroxy-5-(methylthio)pent-1-en-3-one + Oxygen <=> 4-Methylthio-2-oxobutanoic acid + Formate (R07364, EC 1.13.11.54). Catalysed by 1,2-dihydroxy-3-keto-5-methylthiopentene dioxygenase: V865_004134 (91102936).
(11) 4-Methylthio-2-oxobutanoic acid => L-Methionine. 4-Methylthio-2-oxobutanoic acid + L-Glutamate <=> L-Methionine + 2-Oxoglutarate (R07396, EC 2.6.1.5). Catalysed by tyrosine aminotransferase: V865_004552 (91103353).

[Methionine biosynthesis, aspartate => homoserine => methionine (module M00017, partly present)]
(1) L-Aspartate => 4-Phospho-L-aspartate. ATP + L-Aspartate <=> ADP + 4-Phospho-L-aspartate (R00480, EC 2.7.2.4). Catalysed by aspartate kinase: V865_001796 (91100600).
(2) 4-Phospho-L-aspartate => L-Aspartate 4-semialdehyde. L-Aspartate 4-semialdehyde + Orthophosphate + NADP+ <=> 4-Phospho-L-aspartate + NADPH + H+ (R02291, EC 1.2.1.11). Catalysed by aspartate-semialdehyde dehydrogenase: V865_000926 (91099730).
(3) L-Aspartate 4-semialdehyde <=> L-Homoserine. L-Homoserine + NAD+ <=> L-Aspartate 4-semialdehyde + NADH + H+ (R01773, EC 1.1.1.3). Catalysed by homoserine dehydrogenase: V865_005552 (91104353). Alternatively: L-Homoserine + NADP+ <=> L-Aspartate 4-semialdehyde + NADPH + H+ (R01775, EC 1.1.1.3). Catalysed by homoserine dehydrogenase: V865_005552.
(4) L-Homoserine <=> O-Succinyl-L-homoserine. Succinyl-CoA + L-Homoserine <=> CoA + O-Succinyl-L-homoserine (R01777, EC 2.3.1.46). Catalysed by homoserine O-acetyltransferase/O-succinyltransferase: V865_001414 (91100218).
(5) O-Succinyl-L-homoserine => L-Cystathionine. O-Succinyl-L-homoserine + L-Cysteine <=> L-Cystathionine + Succinate (R03260, EC 2.5.1.48). Catalysed by cystathionine gamma-synthase: V865_003902 (91102704).
(6) From the product of step 3: L-Homoserine => O-Phospho-L-homoserine. ATP + L-Homoserine <=> ADP + O-Phospho-L-homoserine (R01771, EC 2.7.1.39). Catalysed by homoserine kinase: V865_003227 (91102031).
(7) O-Phospho-L-homoserine => L-Cystathionine. Reaction R13363. No gene is listed for this step.
(8) L-Cystathionine => L-Homocysteine. Reaction R01286. No gene is listed for this step.
(9) L-Homocysteine => L-Methionine. 5-Methyltetrahydropteroyltri-L-glutamate + L-Homocysteine <=> Tetrahydropteroyltri-L-glutamate + L-Methionine (R04405, EC 2.1.1.14). Catalysed by 5-methyltetrahydropteroyltriglutamate--homocysteine methyltransferase: V865_004024 (91102826).

[Further reactions]
* S-Adenosyl-L-homocysteine => L-Homocysteine. S-Adenosyl-L-homocysteine + H2O <=> Adenosine + L-Homocysteine (R00192, EC 3.13.2.1). Catalysed by adenosylhomocysteinase: V865_005914 (91104715).
* O-Acetyl-L-serine + Hydrogen sulfide => L-Cysteine. O-Acetyl-L-serine + Hydrogen sulfide <=> L-Cysteine + Acetate (R00897, EC 2.5.1.47). Catalysed by cysteine synthase: V865_002560 (91101364), V865_003942 (91102744).
* 1,2-Dihydroxy-5-(methylthio)pent-1-en-3-one => 3-(Methylthio)propanoate. 1,2-Dihydroxy-5-(methylthio)pent-1-en-3-one + Oxygen <=> 3-(Methylthio)propanoate + Formate + CO (R07363, EC 1.13.11.53). Catalysed by 1,2-dihydroxy-3-keto-5-methylthiopentene dioxygenase: V865_004134.
* L-Homocysteine => L-Methionine. S-Methyl-L-methionine + L-Homocysteine <=> 2 L-Methionine (R11063, EC 2.1.1.10). Catalysed by homocysteine S-methyltransferase: V865_005580 (91104381).
* L-Homoserine => O-Acetyl-L-homoserine. Acetyl-CoA + L-Homoserine <=> CoA + O-Acetyl-L-homoserine (R01776, EC 2.3.1.31). Catalysed by homoserine O-acetyltransferase/O-succinyltransferase: V865_001414.
* O-Acetyl-L-homoserine => L-Homocysteine. O-Acetyl-L-homoserine + Thiosulfate + Thioredoxin + H+ <=> L-Homocysteine + Sulfite + Thioredoxin disulfide + Acetate (R02026). Catalysed by cystathionine gamma-synthase: V865_003902.
* O-Acetyl-L-homoserine => L-Cystathionine. O-Acetyl-L-homoserine + L-Cysteine <=> L-Cystathionine + Acetate (R03217, EC 2.5.1.48). Catalysed by cystathionine gamma-synthase: V865_003902.
* O-Succinyl-L-homoserine => 2-Oxobutanoate. O-Succinyl-L-homoserine + H2O <=> 2-Oxobutanoate + Succinate + Ammonia (R00999, EC 2.5.1.48). Catalysed by cystathionine gamma-synthase: V865_003902.
* 2-Oxobutanoate <=> (S)-2-Aminobutanoate. (S)-2-Aminobutanoate + 2-Oxoglutarate <=> 2-Oxobutanoate + L-Glutamate (R10991, EC 2.6.1.42). Catalysed by branched-chain amino acid aminotransferase: V865_003313 (91102117), V865_004540 (91103341).
* (S)-2-Aminobutanoate => gamma-L-Glutamyl-L-2-aminobutyrate. ATP + L-Glutamate + (S)-2-Aminobutanoate <=> ADP + Orthophosphate + gamma-L-Glutamyl-L-2-aminobutyrate (R10993, EC 6.3.2.2). Catalysed by glutamate---cysteine ligase catalytic subunit: V865_003328 (91102132).
* gamma-L-Glutamyl-L-2-aminobutyrate => Ophthalmate. ATP + gamma-L-Glutamyl-L-2-aminobutyrate + Glycine <=> ADP + Orthophosphate + Ophthalmate (R10994, EC 6.3.2.3). Catalysed by glutathione synthase: V865_005982 (91104783).
* O-Succinyl-L-homoserine => L-Homocysteine. O-Succinyl-L-homoserine + Hydrogen sulfide <=> L-Homocysteine + Succinate (R01288, EC 2.5.1.48). Catalysed by cystathionine gamma-synthase: V865_003902.
* L-Cysteine <=> Pyruvate. L-Cysteine + H2O <=> Hydrogen sulfide + Pyruvate + Ammonia (R00782, EC 4.4.1.1). Catalysed by cystathionine gamma-lyase: V865_003388.
* 3-Sulfino-L-alanine => 3-Sulfinylpyruvate. 3-Sulfino-L-alanine + 2-Oxoglutarate <=> 3-Sulfinylpyruvate + L-Glutamate (R02619, EC 2.6.1.1). Catalysed by aspartate aminotransferase, mitochondrial: V865_005238 (91104039), V865_005242 (91104043).
* Mercaptopyruvate => Pyruvate. Mercaptopyruvate + Thioredoxin <=> Hydrogen sulfide + Pyruvate + Thioredoxin disulfide (R03105, EC 2.8.1.2). Catalysed by thiosulfate/3-mercaptopyruvate sulfurtransferase: V865_003049 (91101853), V865_004685 (91103486).
* L-Cysteine <=> Mercaptopyruvate. L-Cysteine + 2-Oxoglutarate <=> Mercaptopyruvate + Glutamate (R00896, EC 2.6.1.1). Catalysed by aspartate aminotransferase, mitochondrial: V865_005238, V865_005242.
* L-Cysteate <=> 3-Sulfopyruvate. L-Cysteate + 2-Oxoglutarate <=> 3-Sulfopyruvate + L-Glutamate (R02433, EC 2.6.1.1). Catalysed by aspartate aminotransferase, mitochondrial: V865_005238, V865_005242.
* L-Cystine => Thiocysteine. L-Cystine + H2O <=> Pyruvate + Ammonia + Thiocysteine (R02408, EC 4.4.1.1). Catalysed by cystathionine gamma-lyase: V865_003388.
* L-Serine => Dehydroalanine. L-Serine <=> Dehydroalanine + H2O (R00590, EC 4.3.1.17). Catalysed by L-serine/L-threonine ammonia-lyase: V865_001483 (91100287), V865_001541 (91100345).
* O-Phospho-L-serine <=> 3-Phosphonooxypyruvate. O-Phospho-L-serine + 2-Oxoglutarate <=> 3-Phosphonooxypyruvate + L-Glutamate (R04173, EC 2.6.1.52). Catalysed by phosphoserine aminotransferase: V865_003703 (91102506).
* 3-Phosphonooxypyruvate <=> 3-Phospho-D-glycerate. 3-Phospho-D-glycerate + NAD+ <=> 3-Phosphonooxypyruvate + NADH + H+ (R01513, EC 1.1.1.95). Catalysed by D-3-phosphoglycerate dehydrogenase / 2-oxoglutarate reductase: V865_006523 (91105324).
* O-Phospho-L-serine => L-Cysteine. O-Phospho-L-serine + Hydrogen sulfide <=> L-Cysteine + Orthophosphate (R07274, EC 2.5.1.47). Catalysed by cysteine synthase: V865_002560, V865_003942.
* 1-Aminocyclopropane-1-carboxylate => 2-Oxobutanoate. 1-Aminocyclopropane-1-carboxylate + H2O <=> 2-Oxobutanoate + Ammonia (R00997, EC 3.5.99.7). Catalysed by 1-aminocyclopropane-1-carboxylate deaminase: V865_008648 (91107449).
* L-Methionine S-oxide => L-Methionine. L-Methionine + Thioredoxin disulfide + H2O <=> L-Methionine S-oxide + Thioredoxin (R02025, EC 1.8.4.14). Catalysed by L-methionine (R)-S-oxide reductase: V865_003362 (91102166).
* (2R)-3-Sulfolactate <=> 3-Sulfopyruvate. (2R)-3-Sulfolactate + NAD+ <=> 3-Sulfopyruvate + NADH + H+ (R07136, EC 1.1.1.37). Catalysed by malate dehydrogenase: V865_002270 (91101074), V865_002645 (91101449).

[Other genes on the map]
* V865_001887 (91100691): (RefSeq) uncharacterized protein [K00838; EC 2.6.1.57, 2.6.1.39, 2.6.1.27, 2.6.1.5]
* V865_006494 (91105295): (RefSeq) uncharacterized protein [K00838; EC 2.6.1.57, 2.6.1.39, 2.6.1.27, 2.6.1.5]
* V865_008211 (91107012): (RefSeq) uncharacterized protein [K00838; EC 2.6.1.57, 2.6.1.39, 2.6.1.27, 2.6.1.5]
* V865_003984 (91102786)

[Modules complete in this genome]
* Cysteine biosynthesis, homocysteine + serine => cysteine (M00338)
